# Sulfur metabolism - Moellerella wisconsensis
KEGG pathway mwi00920
Organism: Moellerella wisconsensis (Prokaryotes > Bacteria > Enterobacteria > Moellerella)
Derived from the reference map by orthology, which does not show that the pathway is active here.
Class: Metabolism > Energy metabolism

Sulfur is an essential element for life and the metabolism of organic sulfur compounds plays an important role in the global sulfur cycle. Sulfur occurs in various oxidation states ranging from +6 in sulfate to -2 in sulfide (H2S). Sulfate reduction can occur in both an energy consuming assimilatory pathway and an energy producing dissimilatory pathway. The assimilatory pathway, which is found in a wide range of organisms, produces reduced sulfur compounds for the biosynthesis of S-containing amino acids and does not lead to direct excretion of sulfide. In the dissimilatory pathway, which is restricted to obligatory anaerobic bacterial and archaeal lineages, sulfate (or sulfur) is the terminal electron acceptor of the respiratory chain producing large quantities of inorganic sulfide. Both pathways start from the activation of sulfate by reaction with ATP to form adenylyl sulfate (APS). In the assimilatory pathway APS is converted to 3'-phosphoadenylyl sulfate (PAPS) and then reduced to sulfite, and sulfite is further reduced to sulfide by the assimilatory sulfite reductase. In the dissimilatory pathway APS is directly reduced to sulfite, and sulfite is further reduced to sulfide by the dissimilatory sulfite reductase. The capacity for oxidation of sulfur is quite widespread among bacteria and archaea, comprising phototrophs and chemolithoautotrophs. The SOX (sulfur-oxidation) system is a well-known sulfur oxidation pathway and is found in both photosynthetic and non-photosynthetic sulfur-oxidizing bacteria. Green sulfur bacteria and purple sulfur bacteria carry out anoxygenic photosynthesis with reduced sulfur compounds such as sulfide and elemental sulfur, as well as thiosulfate (in some species with the SOX system), as the electron donor for photoautotrophic growth. In some chemolithoautotrophic sulfur oxidizers (such as Thiobacillus denitrificans), it has been suggested that dissimilatory sulfur reduction enzymes operate in the reverse direction, forming a sulfur oxidation pathway from sulfite to APS and then to sulfate.

Assimilatory sulfate reduction, sulfate => H2S (module M00176, complete in this genome)
(1) Sulfate <=> Adenylyl sulfate. ATP + Sulfate <=> Diphosphate + Adenylyl sulfate (R00529, EC 2.7.7.4). Catalysed by sulfate adenylyltransferase subunit 1: cysN (MNY66_02990); sulfate adenylyltransferase subunit 2: cysD (MNY66_02985).
(2) Adenylyl sulfate => 3'-Phosphoadenylyl sulfate. ATP + Adenylyl sulfate <=> ADP + 3'-Phosphoadenylyl sulfate (R00509, EC 2.7.1.25). Catalysed by adenylylsulfate kinase: cysC (MNY66_02995).
(3) 3'-Phosphoadenylyl sulfate => Sulfite. Thioredoxin + 3'-Phosphoadenylyl sulfate <=> Thioredoxin disulfide + Sulfite + Adenosine 3',5'-bisphosphate (R02021, EC 1.8.4.8). Catalysed by phosphoadenosine phosphosulfate reductase: MNY66_02970.
(4) Sulfite <=> Hydrogen sulfide. Hydrogen sulfide + 3 NADP+ + 3 H2O <=> Sulfite + 3 NADPH + 3 H+ (R00858, EC 1.8.1.2). Catalysed by sulfite reductase (NADPH) flavoprotein alpha-component: cysJ (MNY66_02960); sulfite reductase (NADPH) hemoprotein beta-component: cysI (MNY66_02965).

Cysteine biosynthesis, serine => cysteine (module M00021, complete in this genome)
(1) L-Serine => O-Acetyl-L-serine. L-Serine + Acetyl-CoA <=> O-Acetyl-L-serine + CoA (R00586, EC 2.3.1.30). Catalysed by serine O-acetyltransferase: cysE (MNY66_15475).
(2) O-Acetyl-L-serine + Hydrogen sulfide => L-Cysteine. O-Acetyl-L-serine + Hydrogen sulfide <=> L-Cysteine + Acetate (R00897, EC 2.5.1.47). Catalysed by cysteine synthase: cysK (MNY66_10235).

Further reactions
  3'-Phosphoadenylyl sulfate => Adenylyl sulfate. 3'-Phosphoadenylyl sulfate + H2O <=> Adenylyl sulfate + Orthophosphate (R00508, EC 3.1.3.7). Catalysed by 3'(2'), 5'-bisphosphate nucleotidase: cysQ (MNY66_14495).
  O-Succinyl-L-homoserine + Hydrogen sulfide => Succinate + L-Homocysteine. O-Succinyl-L-homoserine + Hydrogen sulfide <=> L-Homocysteine + Succinate (R01288, EC 2.5.1.48). Catalysed by cystathionine gamma-synthase: metB (MNY66_15325).
  Hydrogen sulfide => Polysulfide. n Hydrogen sulfide + n Quinone <=> Polysulfide + n Hydroquinone (R10152, EC 1.8.5.4). Catalysed by sulfide:quinone oxidoreductase: MNY66_02920.
  Dimethyl sulfoxide => Dimethyl sulfide. Dimethyl sulfide + Menaquinone + H2O <=> Dimethyl sulfoxide + Menaquinol (R09501, EC 1.8.5.3). Catalysed by anaerobic dimethyl sulfoxide reductase subunit A: MNY66_09650; anaerobic dimethyl sulfoxide reductase subunit B: dmsB (MNY66_09655); anaerobic dimethyl sulfoxide reductase subunit C: MNY66_09660.
  Thiosulfate => Sulfite. Thiosulfate + Cyanide ion <=> Sulfite + Thiocyanate (R01931, EC 2.8.1.1). Catalysed by thiosulfate/3-mercaptopyruvate sulfurtransferase: sseA (MNY66_04120); thiosulfate sulfurtransferase: glpE (MNY66_00710).
  Tetrathionate => Thiosulfate. Tetrathionate + 2 e- <=> 2 Thiosulfate (R10150). Catalysed by tetrathionate reductase subunit A: ttrA (MNY66_05720); tetrathionate reductase subunit B: ttrB (MNY66_05710); tetrathionate reductase subunit C: ttrC (MNY66_05715).
  L-Homoserine => O-Succinyl-L-homoserine. Succinyl-CoA + L-Homoserine <=> CoA + O-Succinyl-L-homoserine (R01777, EC 2.3.1.46). Catalysed by homoserine O-succinyltransferase/O-acetyltransferase: metA (MNY66_01410).

Other genes on the map
  MNY66_10295: sulfate ABC transporter substrate-binding protein [K02048]
  MNY66_15415: sulfate ABC transporter substrate-binding protein [K23163]
  cysT (MNY66_10290): sulfate/thiosulfate ABC transporter permease CysT [K02046]
  cysW (MNY66_10285): sulfate/thiosulfate ABC transporter permease CysW [K02047]
  cysA (MNY66_10280): sulfate/thiosulfate ABC transporter ATP-binding protein CysA [K02045; EC 7.3.2.3]

Modules complete in this genome
  Cysteine biosynthesis, serine => cysteine (M00021)
  Assimilatory sulfate reduction, sulfate => H2S (M00176)
